Organism: Rhododendron williamsianum. Proteins placed by automatic annotation (unreviewed entries).

Member: phosphoribulokinase (EC 2.7.1.19). Genes: C3L33_08838 (A0A6A4LY67)
  D-ribulose 5-phosphate + ATP = D-ribulose 1,5-bisphosphate + ADP + H(+) [RHEA:19365]

Pathway: Calvin cycle (carbohydrate biosynthesis) in Rhododendron williamsianum.
